Reactions with no subsystem in Flavobacterium sp. S1
Subsystem of Flavobacterium_sp_S1_bc01_testmultiplegenomes (TheMEMOLab/SalmonMicrobialGenomeAtlas_SMGA), a genome-scale metabolic model of Flavobacterium sp. S1. It holds 17 reactions and 40 genes.

1. arsenate reductase (ASR), EC 1.20.4.1
   arsenate + 2 Reduced glutathione => arsenite + Oxidized glutathione + H2O  (cytosol)
   Genes: Flavobacterium_sp._S1_bc01__testmultiplegenomes.RAST.CDS.1642

2. ATP synthase (four protons for one ATP) (ATPS4r), EC 3.6.3.14
   ADP [cytosol] + 4 H+ [extracellular space] + phosphate [cytosol] <=> ATP [cytosol] + H2O [cytosol] + 3 H+ [cytosol]
   Genes: Flavobacterium_sp._S1_bc01__testmultiplegenomes.RAST.CDS.1546 or Flavobacterium_sp._S1_bc01__testmultiplegenomes.RAST.CDS.1545 or (Flavobacterium_sp._S1_bc01__testmultiplegenomes.RAST.CDS.1542 and Flavobacterium_sp._S1_bc01__testmultiplegenomes.RAST.CDS.1549 and Flavobacterium_sp._S1_bc01__testmultiplegenomes.RAST.CDS.1548 and Flavobacterium_sp._S1_bc01__testmultiplegenomes.RAST.CDS.1294 and Flavobacterium_sp._S1_bc01__testmultiplegenomes.RAST.CDS.1547 and Flavobacterium_sp._S1_bc01__testmultiplegenomes.RAST.CDS.1295) or Flavobacterium_sp._S1_bc01__testmultiplegenomes.RAST.CDS.1544

3. cytochrome-c oxidase (2 protons) (CYO1b)
   2 Ferrocytochrome C + 2 H+ + 0.5 O2 => 2 Ferricytochrome c + H2O  (cytosol)
   Genes: Flavobacterium_sp._S1_bc01__testmultiplegenomes.RAST.CDS.1928 or Flavobacterium_sp._S1_bc01__testmultiplegenomes.RAST.CDS.1927 or Flavobacterium_sp._S1_bc01__testmultiplegenomes.RAST.CDS.1941 or Flavobacterium_sp._S1_bc01__testmultiplegenomes.RAST.CDS.1942

4. cytochrome oxidase bd (ubiquinol-8: 2 protons) (CYTBD)
   2 H+ [cytosol] + 0.5 O2 [cytosol] + Ubiquinol-8 [cytosol] => H2O [cytosol] + 2 H+ [extracellular space] + Ubiquinone-8 [cytosol]
   Genes: (Flavobacterium_sp._S1_bc01__testmultiplegenomes.RAST.CDS.2856 and Flavobacterium_sp._S1_bc01__testmultiplegenomes.RAST.CDS.2857) or Flavobacterium_sp._S1_bc01__testmultiplegenomes.RAST.CDS.1722

5. hydrogenase (ubiquinone-8: 2 protons) (HYD1)
   Hydrogen [cytosol] + 2 H+ [cytosol] + Ubiquinone-8 [cytosol] => 2 H+ [extracellular space] + Ubiquinol-8 [cytosol]
   Genes: Flavobacterium_sp._S1_bc01__testmultiplegenomes.RAST.CDS.2856

6. NADH dehydrogenase (ubiquinone-8 ) (NADH5)
   H+ + NADH + Ubiquinone-8 => NAD+ + Ubiquinol-8  (cytosol)
   Genes: (Flavobacterium_sp._S1_bc01__testmultiplegenomes.RAST.CDS.3470 or Flavobacterium_sp._S1_bc01__testmultiplegenomes.RAST.CDS.2470) or Flavobacterium_sp._S1_bc01__testmultiplegenomes.RAST.CDS.714 or Flavobacterium_sp._S1_bc01__testmultiplegenomes.RAST.CDS.2800

7. NADH dehydrogenase (ubiquinone-8 & 3.5 protons) (NADH6), EC 1.6.5.3
   4.5 H+ [cytosol] + NADH [cytosol] + Ubiquinone-8 [cytosol] => 3.5 H+ [extracellular space] + NAD+ [cytosol] + Ubiquinol-8 [cytosol]
   Genes: Flavobacterium_sp._S1_bc01__testmultiplegenomes.RAST.CDS.1263 and Flavobacterium_sp._S1_bc01__testmultiplegenomes.RAST.CDS.1262 and Flavobacterium_sp._S1_bc01__testmultiplegenomes.RAST.CDS.1267 and Flavobacterium_sp._S1_bc01__testmultiplegenomes.RAST.CDS.1258 and Flavobacterium_sp._S1_bc01__testmultiplegenomes.RAST.CDS.1256 and Flavobacterium_sp._S1_bc01__testmultiplegenomes.RAST.CDS.1257 and Flavobacterium_sp._S1_bc01__testmultiplegenomes.RAST.CDS.1261 and Flavobacterium_sp._S1_bc01__testmultiplegenomes.RAST.CDS.1264 and Flavobacterium_sp._S1_bc01__testmultiplegenomes.RAST.CDS.1259 and Flavobacterium_sp._S1_bc01__testmultiplegenomes.RAST.CDS.1260 and Flavobacterium_sp._S1_bc01__testmultiplegenomes.RAST.CDS.1255 and Flavobacterium_sp._S1_bc01__testmultiplegenomes.RAST.CDS.1266 and Flavobacterium_sp._S1_bc01__testmultiplegenomes.RAST.CDS.1265 and Flavobacterium_sp._S1_bc01__testmultiplegenomes.RAST.CDS.1254

8. NADH dehydrogenase (demethylmenaquinone-8 & 0 protons) (NADH9)
   2-Demethylmenaquinone 8 + H+ + NADH => 2-Demethylmenaquinol 8 + NAD+  (cytosol)
   Genes: Flavobacterium_sp._S1_bc01__testmultiplegenomes.RAST.CDS.3470 or Flavobacterium_sp._S1_bc01__testmultiplegenomes.RAST.CDS.2470

9. Nitrate reductase (Ubiquinol-8) (NO3R1)
   2 H+ [cytosol] + Nitrate [cytosol] + Ubiquinol-8 [cytosol] => H2O [cytosol] + 2 H+ [extracellular space] + Nitrite [cytosol] + Ubiquinone-8 [cytosol]
   Genes: Flavobacterium_sp._S1_bc01__testmultiplegenomes.RAST.CDS.236

10. nitrite Reductase (NADH) (NTRIR2x), EC 1.7.1.15, 1.7.1.4
   5 H+ + 3 NADH + Nitrite => 2 H2O + 3 NAD+ + Ammonium  (cytosol)
   Genes: Flavobacterium_sp._S1_bc01__testmultiplegenomes.RAST.CDS.183 or (Flavobacterium_sp._S1_bc01__testmultiplegenomes.RAST.CDS.236 and (Flavobacterium_sp._S1_bc01__testmultiplegenomes.RAST.CDS.223 or Flavobacterium_sp._S1_bc01__testmultiplegenomes.RAST.CDS.222))

11. Nitrite reductase (NADP) (NTRIR2y), EC 1.7.1.4
   5 H+ + 3 NADPH + Nitrite => 2 H2O + 3 NADP+ + Ammonium  (cytosol)
   Genes: Flavobacterium_sp._S1_bc01__testmultiplegenomes.RAST.CDS.183 or (Flavobacterium_sp._S1_bc01__testmultiplegenomes.RAST.CDS.222 or Flavobacterium_sp._S1_bc01__testmultiplegenomes.RAST.CDS.223)

12. polyphosphate kinase (PPK2)
   ATP + Diphosphate => ADP + triphosphate(5-)  (cytosol)
   Genes: Flavobacterium_sp._S1_bc01__testmultiplegenomes.RAST.CDS.2383

13. polyphosphate kinase (PPKr)
   ATP + phosphate <=> ADP + Diphosphate  (cytosol)
   Genes: Flavobacterium_sp._S1_bc01__testmultiplegenomes.RAST.CDS.2383

14. cytochrome oxidase bd (menaquinol-8: 2 protons) (CYTBD2)
   2 H+ [cytosol] + Menaquinol 8 [cytosol] + 0.5 O2 [cytosol] => H2O [cytosol] + 2 H+ [extracellular space] + Menaquinone 8 [cytosol]
   Genes: Flavobacterium_sp._S1_bc01__testmultiplegenomes.RAST.CDS.1722 or Flavobacterium_sp._S1_bc01__testmultiplegenomes.RAST.CDS.2857 or Flavobacterium_sp._S1_bc01__testmultiplegenomes.RAST.CDS.2856

15. NADH dehydrogenase (menaquinone-8 & 0 protons) (NADH10)
   H+ + Menaquinone 8 + NADH => Menaquinol 8 + NAD+  (cytosol)
   Genes: Flavobacterium_sp._S1_bc01__testmultiplegenomes.RAST.CDS.2470 or Flavobacterium_sp._S1_bc01__testmultiplegenomes.RAST.CDS.3470

16. Nitrate reductase (Menaquinol-8) (NO3R2)
   2 H+ [cytosol] + Menaquinol 8 [cytosol] + Nitrate [cytosol] => H2O [cytosol] + 2 H+ [extracellular space] + Menaquinone 8 [cytosol] + Nitrite [cytosol]
   Genes: Flavobacterium_sp._S1_bc01__testmultiplegenomes.RAST.CDS.236 or (Flavobacterium_sp._S1_bc01__testmultiplegenomes.RAST.CDS.222 or Flavobacterium_sp._S1_bc01__testmultiplegenomes.RAST.CDS.223)

17. bio1
   0.00280616 10-Formyltetrahydrofolate + 0.00280616 2-Demethylmenaquinone 8 + 0.00280616 5-Methyltetrahydrofolate + 0.00280616 acyl carrier protein + 0.0250106 Peptidoglycan polymer (n subunits) + 0.00280616 Adenosylcobalamin + 0.427934 L-alanine + 0.00280616 S-Adenosyl-L-methionine + 0.246697 L-arginine + 0.200831 L-asparagine + 0.200831 L-aspartate + 40.1102 ATP + 0.00280616 Biotin + 0.00280616 calcium(2+) + 0.00280616 Chloride + 0.0311453 cardiolipin (tetraoctadecanoyl, n-C18:0) + 0.00280616 CoA + 0.00280616 Co2+ + 0.0250106 core oligosaccharide lipid A + 0.0841036 CTP + 0.00280616 Cu2+ + 0.0761465 L-cysteine + 0.0213753 dATP + 0.0106716 dCTP + 0.0106716 dGTP + DNA replication + 0.0213753 dTTP + 0.00280616 FAD + 0.00280616 Fe2+ + 0.00280616 Fe3+ + 0.00280616 FMN + 0.219088 L-glutamine + 0.219088 L-glutamate + 0.50987 Glycine + 0.00280616 Reduced glutathione + 0.135407 GTP + 35.5403 H2O + 0.0792636 L-histidine + 0.241799 L-isoleucine + 0.00280616 potassium + 0.375389 L-leucine + 0.285438 L-lysine + 0.127801 L-methionine + 0.00280616 magnesium + 0.00280616 Mn2+ + 0.00280616 Menaquinone 8 + 0.00280616 NAD+ + 0.00280616 NADP+ + 0.0311453 phosphatidylethanolamine (dioctadecanoyl, n-C18:0) + 0.0311453 Phosphatidylglycerol (dioctadecanoyl, n-C18:0) + 0.154519 L-phenylalanine + 0.00280616 Protoheme + 0.184355 L-proline + Protein biosynthesis + 0.00280616 Putrescine + 0.00280616 Pyridoxal 5-phosphate + 0.00280616 Ubiquinone-8 + 0.00280616 Riboflavin + RNA transcription + 0.179456 L-serine + 0.00280616 Siroheme + 0.00280616 sulfate + 0.00280616 Spermidine + 0.00280616 5,6,7,8-Tetrahydrofolate + 0.00280616 Thiamine diphosphate + 0.211073 L-threonine + 0.0472019 L-tryptophan + 0.120677 L-tyrosine + 0.00280616 UDP-N-acetyl-alpha-D-glucosamine(2-) + 0.0250106 Undecaprenyl diphosphate + 0.0908319 UTP + 0.352233 L-valine + 0.00280616 Zinc => 0.0250106 Peptidoglycan polymer (n-1 subunits) + 40 ADP + 0.00280616 apoprotein + Produced biomass + 0.00280616 Cobinamide + 0.00280616 5,6-Dimethylbenzimidazole + 40 H+ + 39.9972 phosphate + 0.484612 Diphosphate  (cytosol)

Genes: Flavobacterium_sp._S1_bc01__testmultiplegenomes.RAST.CDS.1642, Flavobacterium_sp._S1_bc01__testmultiplegenomes.RAST.CDS.1546, Flavobacterium_sp._S1_bc01__testmultiplegenomes.RAST.CDS.1545, Flavobacterium_sp._S1_bc01__testmultiplegenomes.RAST.CDS.1542, Flavobacterium_sp._S1_bc01__testmultiplegenomes.RAST.CDS.1549, Flavobacterium_sp._S1_bc01__testmultiplegenomes.RAST.CDS.1548, Flavobacterium_sp._S1_bc01__testmultiplegenomes.RAST.CDS.1294, Flavobacterium_sp._S1_bc01__testmultiplegenomes.RAST.CDS.1547, Flavobacterium_sp._S1_bc01__testmultiplegenomes.RAST.CDS.1295, Flavobacterium_sp._S1_bc01__testmultiplegenomes.RAST.CDS.1544, Flavobacterium_sp._S1_bc01__testmultiplegenomes.RAST.CDS.1928, Flavobacterium_sp._S1_bc01__testmultiplegenomes.RAST.CDS.1927, Flavobacterium_sp._S1_bc01__testmultiplegenomes.RAST.CDS.1941, Flavobacterium_sp._S1_bc01__testmultiplegenomes.RAST.CDS.1942, Flavobacterium_sp._S1_bc01__testmultiplegenomes.RAST.CDS.2856, Flavobacterium_sp._S1_bc01__testmultiplegenomes.RAST.CDS.2857, Flavobacterium_sp._S1_bc01__testmultiplegenomes.RAST.CDS.1722, Flavobacterium_sp._S1_bc01__testmultiplegenomes.RAST.CDS.2470, Flavobacterium_sp._S1_bc01__testmultiplegenomes.RAST.CDS.3470, Flavobacterium_sp._S1_bc01__testmultiplegenomes.RAST.CDS.714, Flavobacterium_sp._S1_bc01__testmultiplegenomes.RAST.CDS.2800, Flavobacterium_sp._S1_bc01__testmultiplegenomes.RAST.CDS.1263, Flavobacterium_sp._S1_bc01__testmultiplegenomes.RAST.CDS.1262, Flavobacterium_sp._S1_bc01__testmultiplegenomes.RAST.CDS.1267, Flavobacterium_sp._S1_bc01__testmultiplegenomes.RAST.CDS.1258, Flavobacterium_sp._S1_bc01__testmultiplegenomes.RAST.CDS.1256, Flavobacterium_sp._S1_bc01__testmultiplegenomes.RAST.CDS.1257, Flavobacterium_sp._S1_bc01__testmultiplegenomes.RAST.CDS.1261, Flavobacterium_sp._S1_bc01__testmultiplegenomes.RAST.CDS.1264, Flavobacterium_sp._S1_bc01__testmultiplegenomes.RAST.CDS.1259, Flavobacterium_sp._S1_bc01__testmultiplegenomes.RAST.CDS.1260, Flavobacterium_sp._S1_bc01__testmultiplegenomes.RAST.CDS.1255, Flavobacterium_sp._S1_bc01__testmultiplegenomes.RAST.CDS.1266, Flavobacterium_sp._S1_bc01__testmultiplegenomes.RAST.CDS.1265, Flavobacterium_sp._S1_bc01__testmultiplegenomes.RAST.CDS.1254, Flavobacterium_sp._S1_bc01__testmultiplegenomes.RAST.CDS.236, Flavobacterium_sp._S1_bc01__testmultiplegenomes.RAST.CDS.222, Flavobacterium_sp._S1_bc01__testmultiplegenomes.RAST.CDS.223, Flavobacterium_sp._S1_bc01__testmultiplegenomes.RAST.CDS.183, Flavobacterium_sp._S1_bc01__testmultiplegenomes.RAST.CDS.2383